Organism: Shewanella oneidensis MR-1. Proteins placed by automatic annotation (unreviewed entries).

Sub-pathway: formate from pyruvate
Step 1 of 1: formate C-acetyltransferase (EC 2.3.1.54). Genes: pflB (SO_2912, Q8ED58)
  formate + acetyl-CoA = pyruvate + CoA [RHEA:11844]

Pathway: pyruvate fermentation (fermentation) in Shewanella oneidensis MR-1.
